MapMan bin: Protein translocation > chloroplast > outer envelope TOC translocation system > receptor GTPase (Toc90/120/132/159)
Species: Solanum lycopersicum
Database: MapMan bin assignment (PLAZA 5.0)
Identifier: 23.1.2.2
Parent bin: Protein translocation > chloroplast > outer envelope TOC translocation system

Genes assigned to this bin (5):
- LOC101248612 (translocase of chloroplast 159, chloroplastic)
- LOC101258595 (translocase of chloroplast 159, chloroplastic)
- Solyc01g111240.4
- Solyc07g007650.3
- Solyc11g043010.1
